L-methionine biosynthesis via de novo pathway in Gallionella capsiferriformans ES-2

Class: Amino-acid biosynthesis. Proteins placed by automatic annotation (unreviewed entries).

Sub-pathway: L-homoserine from L-aspartate
Step 1 of 3: aspartate kinase (EC 2.7.2.4). Genes: Galf_1650 (D9SGL9)
  L-aspartate + ATP = 4-phospho-L-aspartate + ADP [RHEA:23776]
Step 2 of 3: aspartate-semialdehyde dehydrogenase (EC 1.2.1.11). Genes: asd (Galf_0494, D9SC73)
  L-aspartate 4-semialdehyde + phosphate + NADP(+) = 4-phospho-L-aspartate + NADPH + H(+) [RHEA:24284]

Sub-pathway: O-succinyl-L-homoserine from L-homoserine
Step 1 of 1: homoserine O-succinyltransferase (EC 2.3.1.46). Genes: metXS (Galf_0124, D9SIB2)
  L-homoserine + succinyl-CoA = O-succinyl-L-homoserine + CoA [RHEA:22008]

Sub-pathway: L-homocysteine from O-succinyl-L-homoserine
Step 1 of 1. Genes: metZ (Galf_0506, D9SC85)
  O-succinyl-L-homoserine + hydrogen sulfide = L-homocysteine + succinate [RHEA:27826]

Sub-pathway: L-methionine from L-homocysteine (MetE route)
Step 1 of 1: 5-methyltetrahydropteroyltriglutamate--homocysteine S-methyltransferase (EC 2.1.1.14). Genes: metE (Galf_0905, D9SEG1)
  5-methyltetrahydropteroyltri-L-glutamate + L-homocysteine = tetrahydropteroyltri-L-glutamate + L-methionine [RHEA:21196]

Sub-pathway: L-methionine from L-homocysteine (MetH route)
Step 1 of 1: methionine synthase (EC 2.1.1.13). Genes: Galf_0065 (D9SI53)
  (6S)-5-methyl-5,6,7,8-tetrahydrofolate + L-homocysteine = (6S)-5,6,7,8-tetrahydrofolate + L-methionine [RHEA:11172]

Not placed at a step:
Other members. Genes: Galf_1820 (D9SH33)
